MapMan bin: Phytohormone action > strigolactone > biosynthesis > carotenoid cleavage dioxygenase (CCD8)
Species: Quercus lobata
Database: MapMan bin assignment (PLAZA 5.0)
Identifier: 11.9.1.3
Parent bin: Phytohormone action > strigolactone > biosynthesis

Genes assigned to this bin (1):
- CCD8 (carotenoid cleavage dioxygenase 8)
